Pyruvate metabolism in Mycobacterium ulcerans (strain Agy99)
Subsystem of Path2Models BMID000000141880, a genome-scale metabolic model of Mycobacterium ulcerans (strain Agy99). It holds 42 reactions and 76 genes.
The model assigns no subsystems; reactions are grouped by the KEGG pathway of their KEGG reaction, so a group may be only a fragment of its pathway. Arrows are two-way because the pipeline did not curate directions.

- CoA + acetoacetyl-CoA(4-) <-> 2 acetyl-CoA(4-) in the intracellular. Acetyl-CoA:acetyl-CoA C-acetyltransferase (EC 2.3.1.16, 2.3.1.9), encoded by MUL_0207 or MUL_0296 or MUL_0357 or MUL_1167 or MUL_3938 or MUL_4082 or MUL_4107 or MUL_4119 or MUL_4717. KEGG R00238.
- dihydrolipoylprotein + acetyl-CoA(4-) <-> CoA + [Dihydrolipoyllysine-residue acetyltransferase] S-acetyldihydrolipoyllysine in the intracellular. acetyl-CoA:enzyme N6-(dihydrolipoyl)lysine S-acetyltransferase (EC 2.3.1.12), encoded by MUL_3773 or MUL_1308 or MUL_2214 or MUL_2668 or MUL_3774 or MUL_3775 or MUL_3912. KEGG R02569.
- H(+) + [Dihydrolipoyllysine-residue acetyltransferase] S-acetyldihydrolipoyllysine + Thiamine diphosphate <-> 2-Hydroxyethyl-ThPP + Enzyme N6-(lipoyl)lysine in the intracellular. R03270 (EC 1.2.4.1), encoded by MUL_1308 or MUL_3774 or MUL_3775 or MUL_3912 or MUL_2214 or MUL_2668 or MUL_3773. KEGG R03270.
- H(+) + H(+) + pyruvate + Thiamine diphosphate <-> CO(2) + 2-Hydroxyethyl-ThPP in the intracellular. pyruvate:thiamin diphosphate acetaldehydetransferase (decarboxylating) (EC 1.2.4.1, 2.2.1.6, 4.1.1.1), encoded by MUL_1308 or MUL_3774 or MUL_3775 or MUL_3912 or MUL_1348 or MUL_1947 or MUL_1948 or MUL_2433 or MUL_3039 or MUL_4072 or MUL_2214 or MUL_2668 or MUL_3773. KEGG R00014.
- H(+) + oxaloacetate + GTP <-> CO(2) + GDP(2-) + phosphoenolpyruvate in the intracellular. GTP:oxaloacetate carboxy-lyase (adding GTP;phosphoenolpyruvate-forming) (EC 4.1.1.32), encoded by MUL_1101 or MUL_1836 or MetaCyc_GCUY_1282_MONOMER. KEGG R00431.
- H(+) + CO(2) + phosphoenolpyruvate + IDP <-> ITP(3-) + oxaloacetate in the intracellular. ITP:oxaloacetate carboxy-lyase (adding ITP; phosphoenolpyruvate-forming) (EC 4.1.1.32, 4.1.1.49), encoded by MUL_1101 or MUL_1836. KEGG R00726.
- H(+) + NADH(2-) + oxaloacetate <-> NAD(+) + (S)-malate in the intracellular. (S)-malate:NAD+ oxidoreductase (EC 1.1.1.299, 1.1.1.37, 1.1.1.38), encoded by MUL_4504 or MetaCyc_GCUY_4603_MONOMER. KEGG R00342.
- H2O + fumarate(2-) <-> (S)-malate in the intracellular. (S)-malate hydro-lyase (fumarate-forming) (EC 4.2.1.2), encoded by MUL_0181 or MetaCyc_GCUY_377_MONOMER. KEGG R01082.
- NAD(+) + (S)-malate <-> NADH(2-) + CO(2) + pyruvate in the intracellular. (S)-malate:NAD+ oxidoreductase (decarboxylating) (EC 1.1.1.38, 1.1.1.39, 1.1.1.40, 4.1.1.3), encoded by MUL_1467 or MUL_4503. KEGG R00214.
- H(+) + oxaloacetate + phosphate <-> CO(2) + H2O + phosphoenolpyruvate in the intracellular. phosphate:oxaloacetate carboxy-lyase (adding phosphate;phosphoenolpyruvate-forming) (EC 4.1.1.31), encoded by MUL_1836 or MUL_1101. KEGG R00345.
- H(+) + CO(2) + reduced ferredoxin + acetyl-CoA(4-) <-> CoA + oxidized ferredoxin + pyruvate in the intracellular. pyruvate:ferredoxin 2-oxidoreductase (CoA-acetylating) (EC 1.2.7.-, 1.2.7.1), encoded by MUL_1308 or MUL_2214 or MUL_2668 or MUL_3773 or MUL_3774 or MUL_3775 or MUL_3912 or MetaCyc_GCUY_3858_MONOMER. KEGG R01196.
- pyruvate + ATP <-> H(+) + ADP + phosphoenolpyruvate in the intracellular. ATP:pyruvate 2-O-phosphotransferase (EC 2.7.1.40), encoded by MUL_1598 or MUL_3716 or MetaCyc_GCUY_1768_MONOMER. KEGG R00200.
- pyruvate + ATP + phosphate <-> H(+) + diphosphate(3-) + AMP + phosphoenolpyruvate in the intracellular. ATP:pyruvate,phosphate phosphotransferase (EC 2.7.9.1), encoded by MUL_0141 or MetaCyc_GCUY_336_MONOMER. KEGG R00206.
- pyruvate + ribonucleoside triphosphate <-> ribonucleoside diphosphate + phosphoenolpyruvate in the intracellular. NTP:pyruvate O2-phosphotransferase (EC 2.7.1.40), encoded by MUL_1598. KEGG R02320.
- CO(2) + ADP + phosphoenolpyruvate <-> ATP + oxaloacetate in the intracellular. ATP:oxaloacetate carboxy-lyase (transphosphorylating;phosphoenolpyruvate-forming) (EC 4.1.1.49), encoded by MUL_1101 or MUL_1836. KEGG R00341.
- pyruvate + ATP + bicarbonate <-> H(+) + oxaloacetate + ADP + phosphate in the intracellular. Pyruvate:carbon-dioxide ligase (ADP-forming) (EC 6.4.1.1), encoded by MUL_1992 or MetaCyc_GCUY_2158_MONOMER. KEGG R00344.
- H(+) + FAD + (S)-malate <-> H(+) + FADH2 + oxaloacetate in the intracellular. (S)-Malate:(acceptor) oxidoreductase (EC 1.1.5.4, 1.1.99.16), encoded by MUL_2109. KEGG R01257.
- pyruvate + (S)-malate <-> (S)-lactate + oxaloacetate in the intracellular. (S)-Lactate:oxaloacetate oxidoreductase (EC 1.1.99.7), encoded by MUL_0774 or MUL_3002. KEGG R01447.
- 2 H(+) + pyruvate + 2 ferrocytochrome c <-> (S)-lactate + 2 ferricytochrome c in the intracellular. (S)-Lactate:ferricytochrome-c 2-oxidoreductase (EC 1.1.2.3), encoded by MUL_0774 or MUL_3002. KEGG R00196.
- H(+) + NADH(2-) + pyruvate <-> (S)-lactate + NAD(+) in the intracellular. (S)-Lactate:NAD+ oxidoreductase (EC 1.1.1.27), encoded by MUL_0774 or MUL_3002. KEGG R00703.
- H2O + acetaldehyde + NAD(+) <-> 2 H(+) + NADH(2-) + acetate in the intracellular. Acetaldehyde:NAD+ oxidoreductase (EC 1.17.1.4, 1.2.1.18, 1.2.1.19, 1.2.1.21, 1.2.1.22, 1.2.1.24, 1.2.1.28, 1.2.1.3, 1.2.1.31, 1.2.1.32, 1.2.1.36, 1.2.1.39, 1.2.1.41, 1.2.1.46, 1.2.1.47, 1.2.1.48, 1.2.1.5, 1.2.1.69, 1.2.1.8, 1.5.1.12), encoded by MUL_0477 or MUL_0494 or MUL_1122 or MUL_1416 or MUL_2647 or MUL_4760 or MetaCyc_GCUY_2588_MONOMER or MetaCyc_GCUY_4211_MONOMER. KEGG R00710.
- acetyl phosphate(2-) + ADP <-> acetate + ATP in the intracellular. ATP:acetate phosphotransferase (EC 2.7.2.1, 2.7.2.15), encoded by MUL_2812 or MetaCyc_GCUY_2955_MONOMER. KEGG R00315.
- H(+) + acetate + ATP <-> diphosphate(3-) + acetyl AMP in the intracellular. ATP:acetate adenylyltransferase (EC 6.2.1.1), encoded by MUL_4241. KEGG R00316.
- H(+) + AMP + acetyl-CoA(4-) <-> CoA + acetyl AMP in the intracellular. acetyl adenylate:CoA acetyltransferase (EC 6.2.1.1), encoded by MUL_4241. KEGG R00236.
- acetyl phosphate(2-) + phosphate <-> diphosphate(3-) + acetate in the intracellular. diphosphate:acetate phosphotransferase (EC 2.7.2.12), encoded by MUL_2812. KEGG R00320.
- H2O + NADP(+) + acetaldehyde <-> 2 H(+) + acetate + NADPH in the intracellular. Acetaldehyde:NADP+ oxidoreductase (EC 1.2.1.3, 1.2.1.4, 1.2.1.5), encoded by MUL_0477 or MUL_0494 or MUL_1122 or MUL_1416 or MUL_2647 or MUL_4760 or MetaCyc_GCUY_2588_MONOMER or MetaCyc_GCUY_4211_MONOMER. KEGG R00711.
- CoA + acetate + ATP <-> acetyl-CoA(4-) + ADP + phosphate in the intracellular. Acetate:CoA ligase (ADP-forming) (EC 6.2.1.13), encoded by MUL_4241. KEGG R00229.
- H2O + acetyl-CoA(4-) + 3-methyl-2-oxobutanoate <-> H(+) + CoA + (2S)-2-isopropylmalate(2-) in the intracellular. acetyl-CoA:3-methyl-2-oxobutanoate C-acetyltransferase (thioester-hydrolysing, carboxymethyl-forming) (EC 2.3.3.13, 4.1.3.12), encoded by MUL_4300 or MetaCyc_GCUY_4411_MONOMER. KEGG R01213.
- H(+) + NADH(2-) + acetyl-CoA(4-) <-> CoA + acetaldehyde + NAD(+) in the intracellular. acetaldehyde:NAD+ oxidoreductase (CoA-acetylating) (EC 1.2.1.10), encoded by MUL_2436 or MUL_3976 or MUL_4096 or MetaCyc_GCUY_2588_MONOMER or MetaCyc_GCUY_4211_MONOMER. KEGG R00228.
- H(+) + NADH(2-) + Enzyme N6-(lipoyl)lysine <-> dihydrolipoylprotein + NAD(+) in the intracellular. enzyme N6-(dihydrolipoyl)lysine:NAD+ oxidoreductase (EC 1.8.1.4), encoded by MUL_2214 or MUL_2668 or MUL_3575 or MUL_3725 or MUL_3726 or MUL_1308 or MUL_3773 or MUL_3774 or MUL_3775 or MUL_3912. KEGG R07618.
- H(+) + NADH(2-) + pyruvate <-> (R)-lactate + NAD(+) in the intracellular. (R)-Lactate:NAD+ oxidoreductase (EC 1.1.1.28), no gene assigned. KEGG R00704.
- H(+) + (R)-lactate + glutathione <-> (R)-S-lactoylglutathionate(1-) + H2O in the intracellular. (R)-S-Lactoylglutathione hydrolase (EC 3.1.2.6), encoded by MUL_0715 or MUL_1731 or MetaCyc_GCUY_901_MONOMER. KEGG R01736.
- methylglyoxal + glutathione <-> (R)-S-lactoylglutathionate(1-) in the intracellular. (R)-S-Lactoylglutathione methylglyoxal-lyase (isomerizing) (EC 4.4.1.5), encoded by MetaCyc_GCUY_1832_MONOMER. KEGG R02530.
- H2O + acetyl-CoA(4-) + glyoxylate <-> H(+) + CoA + (S)-malate in the intracellular. acetyl-CoA:glyoxylate C-acetyltransferase (thioester-hydrolysing, carboxymethyl-forming) (EC 2.3.3.9, 4.1.3.2), encoded by MUL_3055 or MetaCyc_GCUY_3194_MONOMER. KEGG R00472.
- H(+) + oxaloacetate + NADPH <-> NADP(+) + (S)-malate in the intracellular. (S)-malate:NADP+ oxidoreductase (EC 1.1.1.299, 1.1.1.82), encoded by MUL_4504. KEGG R00343.
- CO(2) + pyruvate + NADPH <-> NADP(+) + (S)-malate in the intracellular. (S)-Malate:NADP+ oxidoreductase(oxaloacetate-decarboxylating) (EC 1.1.1.38, 1.1.1.39, 1.1.1.40, 4.1.1.3), no gene assigned. KEGG R00216.
- H(+) + malonyl-CoA(5-) + ADP + phosphate <-> acetyl-CoA(4-) + ATP + bicarbonate in the intracellular. Acetyl-CoA:carbon-dioxide ligase (ADP-forming) (EC 6.4.1.2), encoded by MUL_0237 or MUL_2637 or MUL_3779. KEGG R00742.
- CoA + pyruvate <-> acetyl-CoA(4-) + formate in the intracellular. Acetyl-CoA:formate C-acetyltransferase (EC 1.97.1.4, 2.3.1.54), encoded by MUL_1308 or MUL_2214 or MUL_2668 or MUL_3773 or MUL_3774 or MUL_3775 or MUL_3912. KEGG R00212.
- CoA + acetyl phosphate(2-) <-> acetyl-CoA(4-) + phosphate in the intracellular. acetyl-CoA:phosphate acetyltransferase (EC 2.3.1.8), no gene assigned. KEGG R00230.
- H(+) + oxaloacetate <-> CO(2) + pyruvate in the intracellular. oxaloacetate carboxy-lyase (pyruvate-forming) (EC 1.1.1.38, 1.1.1.40, 4.1.1.-, 4.1.1.3), encoded by MUL_1992. KEGG R00217, R00219.
- H2O + pyruvate + ATP <-> 2 H(+) + AMP + phosphoenolpyruvate + phosphate in the intracellular. ATP:pyruvate,water phosphotransferase (EC 2.7.9.2), encoded by MUL_1598. KEGG R00199.
- succinate(2-) + Ubiquinone <-> Ubiquinol + fumarate(2-) in the intracellular. Succinate:ubiquinone oxidoreductase (EC 1.3.5.1), encoded by MUL_1171 or MUL_1172 or MUL_1367 or MUL_1368 or MUL_1369 or MUL_1370. KEGG R02164.